Pathway: Riboflavin metabolism - Pseudomonas rhizophila
KEGG pathway prhz00740
Organism: Pseudomonas rhizophila (Prokaryotes > Bacteria > other Gammaproteobacteria > Pseudomonas)
Derived from the reference map by orthology, which does not show that the pathway is active here.
Class: Metabolism > Metabolism of cofactors and vitamins

[Riboflavin biosynthesis, plants and bacteria, GTP => riboflavin/FMN/FAD (module M00125, complete in this genome)]
1) GTP => 2,5-Diamino-6-(5-phospho-D-ribosylamino)pyrimidin-4(3H)-one. GTP + 4 H2O <=> Formate + 2,5-Diamino-6-(5-phospho-D-ribosylamino)pyrimidin-4(3H)-one + 2 Orthophosphate (R00425, EC 3.5.4.25). Catalysed by GTP cyclohydrolase II: ribA (CRX69_07255); 3,4-dihydroxy 2-butanone 4-phosphate synthase / GTP cyclohydrolase II: ribB (CRX69_07225), CRX69_18790.
2) 2,5-Diamino-6-(5-phospho-D-ribosylamino)pyrimidin-4(3H)-one => 5-Amino-6-(5'-phosphoribosylamino)uracil. 2,5-Diamino-6-(5-phospho-D-ribosylamino)pyrimidin-4(3H)-one + H2O <=> 5-Amino-6-(5'-phosphoribosylamino)uracil + Ammonia (R03459, EC 3.5.4.26). Catalysed by diaminohydroxyphosphoribosylaminopyrimidine deaminase / 5-amino-6-(5-phosphoribosylamino)uracil reductase: ribD (CRX69_07215).
3) 5-Amino-6-(5'-phosphoribosylamino)uracil => 5-Amino-6-(5'-phospho-D-ribitylamino)uracil. 5-Amino-6-(5'-phospho-D-ribitylamino)uracil + NADP+ <=> 5-Amino-6-(5'-phosphoribosylamino)uracil + NADPH + H+ (R03458, EC 1.1.1.193). Catalysed by diaminohydroxyphosphoribosylaminopyrimidine deaminase / 5-amino-6-(5-phosphoribosylamino)uracil reductase: ribD.
4) 5-Amino-6-(5'-phospho-D-ribitylamino)uracil => 5-Amino-6-(1-D-ribitylamino)uracil. 5-Amino-6-(5'-phospho-D-ribitylamino)uracil + H2O <=> 5-Amino-6-(1-D-ribitylamino)uracil + Orthophosphate (R07280, EC 3.1.3.104). Catalysed by FMN hydrolase / 5-amino-6-(5-phospho-D-ribitylamino)uracil phosphatase: CRX69_00375.
5) New starting compound: D-Ribulose 5-phosphate => L-3,4-Dihydroxybutan-2-one 4-phosphate. D-Ribulose 5-phosphate <=> L-3,4-Dihydroxybutan-2-one 4-phosphate + Formate (R07281, EC 4.1.99.12). Catalysed by 3,4-dihydroxy 2-butanone 4-phosphate synthase / GTP cyclohydrolase II: ribB, CRX69_18790.
6) 5-Amino-6-(1-D-ribitylamino)uracil + L-3,4-Dihydroxybutan-2-one 4-phosphate => 6,7-Dimethyl-8-(D-ribityl)lumazine. 5-Amino-6-(1-D-ribitylamino)uracil + L-3,4-Dihydroxybutan-2-one 4-phosphate <=> 6,7-Dimethyl-8-(D-ribityl)lumazine + 2 H2O + Orthophosphate (R04457, EC 2.5.1.78). Catalysed by 6,7-dimethyl-8-ribityllumazine synthase: CRX69_05915, CRX69_07230.
7) 6,7-Dimethyl-8-(D-ribityl)lumazine => Riboflavin. 2 6,7-Dimethyl-8-(D-ribityl)lumazine <=> Riboflavin + 5-Amino-6-(1-D-ribitylamino)uracil (R00066, EC 2.5.1.9). Catalysed by riboflavin synthase: CRX69_07220.
8) Riboflavin => FMN. ATP + Riboflavin <=> ADP + FMN (R00549, EC 2.7.1.26). Catalysed by riboflavin kinase / FMN adenylyltransferase: CRX69_23090.
9) FMN => FAD. ATP + FMN <=> Diphosphate + FAD (R00161, EC 2.7.7.2). Catalysed by riboflavin kinase / FMN adenylyltransferase: CRX69_23090.

[Further reactions]
- FMN => Riboflavin. FMN + H2O <=> Riboflavin + Orthophosphate (R00548, EC 3.1.3.102). Catalysed by FMN hydrolase / 5-amino-6-(5-phospho-D-ribitylamino)uracil phosphatase: CRX69_00375.
- FMN => Reduced FMN. Reduced FMN + NAD+ <=> FMN + NADH + H+ (R05705, EC 1.5.1.36). Catalysed by 4-hydroxyphenylacetate 3-hydroxylase, reductase component: CRX69_05700.
- Reduced FMN => Dimethylbenzimidazole. Reduced FMN + Oxygen <=> Dimethylbenzimidazole + D-Erythrose 4-phosphate + H2O (R09083, EC 1.13.11.79). Catalysed by 5,6-dimethylbenzimidazole synthase: bluB (CRX69_06275).
- Dimethylallyl phosphate + Reduced FMN => Prenylated FMNH2. Dimethylallyl phosphate + Reduced FMN <=> Prenylated FMNH2 + Orthophosphate (R11225, EC 2.5.1.129). Catalysed by flavin prenyltransferase: CRX69_07490.
- FMN => Reduced FMN. Reduced FMN + NADP+ <=> FMN + NADPH + H+ (R05706, EC 1.5.1.38). Catalysed by FMN reductase: CRX69_00785.
- Riboflavin => Reduced riboflavin. Reduced riboflavin + NAD+ <=> Riboflavin + NADH + H+ (R09750, EC 1.5.1.36). Catalysed by 4-hydroxyphenylacetate 3-hydroxylase, reductase component: CRX69_05700.
- FAD => FADH2. FADH2 + NAD+ <=> FAD + NADH + H+ (R09748, EC 1.5.1.36). Catalysed by 4-hydroxyphenylacetate 3-hydroxylase, reductase component: CRX69_05700.
- Dimethylallyl diphosphate => Dimethylallyl phosphate. Dimethylallyl diphosphate + H2O <=> Dimethylallyl phosphate + Orthophosphate (R12896, EC 3.6.1.-). Catalysed by ADP-ribose diphosphatase: nudF (CRX69_01795).

[Modules complete in this genome]
- Riboflavin biosynthesis, plants and bacteria, GTP => riboflavin/FMN/FAD (M00125)
